Organism: Solanum tuberosum
Source: MapMan bin assignment (Mercator4 v7, UniTato)

Genes assigned to this bin (2):
- Soltu.DM.03G005890
- Soltu.DM.04G011770

MapMan bin: Protein biosynthesis > organellar translation machinery > mitochondrial ribosome biogenesis > large ribosomal subunit proteome > component *(bL22m)
Identifier: 17.6.1.2.20
Parent bin: Protein biosynthesis > organellar translation machinery > mitochondrial ribosome biogenesis > large ribosomal subunit proteome
